1,6-anhydro-N-acetylmuramate degradation in Leminorella richardii

Class: Amino-sugar metabolism. Proteins placed by automatic annotation (unreviewed entries).

Member: anhydro-N-acetylmuramic acid kinase (EC 2.7.1.170). Genes: anmK (NCTC12151_01906, A0A2X4UQF9)
  1,6-anhydro-N-acetyl-beta-muramate + ATP + H2O = N-acetyl-D-muramate 6-phosphate + ADP + H(+) [RHEA:24952]
Member: N-acetylmuramic acid 6-phosphate etherase (EC 4.2.1.126). Genes: murQ (NCTC12151_01064, A0A2X4XBT5)
  N-acetyl-D-muramate 6-phosphate + H2O = N-acetyl-D-glucosamine 6-phosphate + (R)-lactate [RHEA:26410]
